A KEGG organism pathway
Organism: Gemmatirosa kalamazoonensis (Prokaryotes > Bacteria > Gemmatimonadota > Gemmatirosa)
The steps and any description are KEGG's general ones. This genome's genes are matched to them by orthology.

## Reaction sequence 1
1. GTP => Formamidopyrimidine nucleoside triphosphate. GTP + H2O <=> Formamidopyrimidine nucleoside triphosphate (R00428, EC 3.5.4.16). Catalysed by GTP cyclohydrolase IA: J421_2704, J421_5668.
2. Formamidopyrimidine nucleoside triphosphate => 2,5-Diaminopyrimidine nucleoside triphosphate. Formamidopyrimidine nucleoside triphosphate + H2O <=> 2,5-Diaminopyrimidine nucleoside triphosphate + Formate (R05046, EC 3.5.4.16). Catalysed by GTP cyclohydrolase IA: J421_2704, J421_5668.
3. 2,5-Diaminopyrimidine nucleoside triphosphate <=> 2,5-Diamino-6-(5'-triphosphoryl-3',4'-trihydroxy-2'-oxopentyl)-amino-4-oxopyrimidine (R05048, EC 3.5.4.16). Catalysed by GTP cyclohydrolase IA: J421_2704, J421_5668.
4. 2,5-Diamino-6-(5'-triphosphoryl-3',4'-trihydroxy-2'-oxopentyl)-amino-4-oxopyrimidine => 7,8-Dihydroneopterin 3'-triphosphate. 7,8-Dihydroneopterin 3'-triphosphate + H2O <=> 2,5-Diamino-6-(5'-triphosphoryl-3',4'-trihydroxy-2'-oxopentyl)-amino-4-oxopyrimidine (R04639, EC 3.5.4.16). Catalysed by GTP cyclohydrolase IA: J421_2704, J421_5668.
5. 7,8-Dihydroneopterin 3'-triphosphate => 6-Carboxy-5,6,7,8-tetrahydropterin. 7,8-Dihydroneopterin 3'-triphosphate + H2O <=> 6-Carboxy-5,6,7,8-tetrahydropterin + Acetaldehyde + Triphosphate (R09959, EC 4.1.2.50). Catalysed by 6-pyruvoyltetrahydropterin/6-carboxytetrahydropterin synthase: J421_1597, J421_2703, J421_3925.
6. 6-Carboxy-5,6,7,8-tetrahydropterin => 7-Carboxy-7-carbaguanine. 6-Carboxy-5,6,7,8-tetrahydropterin <=> 7-Carboxy-7-carbaguanine + Ammonia (R10002, EC 4.3.99.3). Catalysed by 7-carboxy-7-deazaguanine synthase: J421_4249.
7. 7-Carboxy-7-carbaguanine => 7-Cyano-7-carbaguanine. 2 ATP + Ammonia + 7-Carboxy-7-carbaguanine <=> 2 AMP + 2 Diphosphate + 7-Cyano-7-carbaguanine (R09978, EC 6.3.4.20). Catalysed by 7-cyano-7-deazaguanine synthase: J421_4248.
8. 7-Cyano-7-carbaguanine => 7-Aminomethyl-7-carbaguanine. 7-Aminomethyl-7-carbaguanine + 2 NADP+ <=> 7-Cyano-7-carbaguanine + 2 NADPH + 2 H+ (R07605, EC 1.7.1.13). Catalysed by 7-cyano-7-deazaguanine reductase: J421_0893.

## Reaction sequence 2 (genes listed for only part of it)
1. GTP => Formamidopyrimidine nucleoside triphosphate. Reaction R00428 (J421_2704, J421_5668), as in step 1 of reaction sequence 1.
2. Formamidopyrimidine nucleoside triphosphate => 2,5-Diaminopyrimidine nucleoside triphosphate. Reaction R05046 (J421_2704, J421_5668), as in step 2 of reaction sequence 1.
3. 2,5-Diaminopyrimidine nucleoside triphosphate => 2,5-Diamino-6-(5'-triphosphoryl-3',4'-trihydroxy-2'-oxopentyl)-amino-4-oxopyrimidine. Reaction R05048 (J421_2704, J421_5668), as in step 3 of reaction sequence 1.
4. 2,5-Diamino-6-(5'-triphosphoryl-3',4'-trihydroxy-2'-oxopentyl)-amino-4-oxopyrimidine => 7,8-Dihydroneopterin 3'-triphosphate. Reaction R04639 (J421_2704, J421_5668), as in step 4 of reaction sequence 1.
5. 7,8-Dihydroneopterin 3'-triphosphate => Dihydroneopterin phosphate. 7,8-Dihydroneopterin 3'-triphosphate + H2O <=> Dihydroneopterin phosphate + Diphosphate (R04638, EC 3.6.1.67). Catalysed by dihydroneopterin triphosphate diphosphatase: J421_3863.
6. Dihydroneopterin phosphate => 7,8-Dihydroneopterin. Reaction R04621. No gene is listed for this step.
Alternative to steps 5-6: 7,8-Dihydroneopterin 3'-triphosphate => 7,8-Dihydroneopterin. 7,8-Dihydroneopterin 3'-triphosphate + 3 H2O <=> 7,8-Dihydroneopterin + 3 Orthophosphate (R04620, EC 3.1.3.1). Catalysed by alkaline phosphatase D: J421_0950, J421_5001.
7. 7,8-Dihydroneopterin => 6-(Hydroxymethyl)-7,8-dihydropterin. 7,8-Dihydroneopterin <=> Glycolaldehyde + 6-(Hydroxymethyl)-7,8-dihydropterin (R03504, EC 4.1.2.25). Catalysed by 7,8-dihydroneopterin aldolase/epimerase/oxygenase: J421_3361.
8. 6-(Hydroxymethyl)-7,8-dihydropterin => 6-Hydroxymethyl-7,8-dihydropterin diphosphate. Reaction R03503. No gene is listed for this step.
9. From the product of step 7: 6-(Hydroxymethyl)-7,8-dihydropterin => Dihydropteroate. 6-(Hydroxymethyl)-7,8-dihydropterin + 4-Aminobenzoate <=> Dihydropteroate + H2O (R03066, EC 2.5.1.15). Catalysed by dihydropteroate synthase: J421_3043.
10. From the product of step 8: 6-Hydroxymethyl-7,8-dihydropterin diphosphate => Dihydropteroate. 6-Hydroxymethyl-7,8-dihydropterin diphosphate + 4-Aminobenzoate <=> Diphosphate + Dihydropteroate (R03067, EC 2.5.1.15). Catalysed by dihydropteroate synthase: J421_3043.
11. Dihydropteroate => Dihydrofolate. ATP + Dihydropteroate + L-Glutamate <=> ADP + Orthophosphate + Dihydrofolate (R02237, EC 6.3.2.12, 6.3.2.17). Catalysed by dihydrofolate synthase / folylpolyglutamate synthase: J421_3392.
12. Dihydrofolate <=> Tetrahydrofolate. Reaction R00936 or R00939. No gene is listed for this step.

## Further reactions
GTP => 2,5-Diamino-6-(5-phospho-D-ribosylamino)pyrimidin-4(3H)-one. GTP + 4 H2O <=> Formate + 2,5-Diamino-6-(5-phospho-D-ribosylamino)pyrimidin-4(3H)-one + 2 Orthophosphate (R00425, EC 3.5.4.25). Catalysed by 3,4-dihydroxy 2-butanone 4-phosphate synthase / GTP cyclohydrolase II: J421_3116.
7,8-Dihydroneopterin 3'-triphosphate => 6-Pyruvoyltetrahydropterin. 7,8-Dihydroneopterin 3'-triphosphate <=> 6-Pyruvoyltetrahydropterin + Triphosphate (R04286, EC 4.2.3.12). Catalysed by 6-pyruvoyltetrahydropterin/6-carboxytetrahydropterin synthase: J421_1597, J421_2703, J421_3925.
GTP => (8S)-3',8-Cyclo-7,8-dihydroguanosine 5'-triphosphate. GTP + S-Adenosyl-L-methionine + Reduced acceptor <=> (8S)-3',8-Cyclo-7,8-dihydroguanosine 5'-triphosphate + 5'-Deoxyadenosine + L-Methionine + Acceptor (R09394, EC 4.1.99.22). Catalysed by GTP 3',8-cyclase: J421_3302.
(8S)-3',8-Cyclo-7,8-dihydroguanosine 5'-triphosphate => Precursor Z. (8S)-3',8-Cyclo-7,8-dihydroguanosine 5'-triphosphate + H2O <=> Precursor Z + Diphosphate (R11372, EC 4.6.1.17). Catalysed by cyclic pyranopterin monophosphate synthase: J421_3798.
Adenylated molybdopterin => Molybdoenzyme molybdenum cofactor. Adenylated molybdopterin + Molybdate <=> Molybdoenzyme molybdenum cofactor + AMP + H2O (R09735, EC 2.10.1.1). Catalysed by molybdopterin molybdotransferase: J421_3927.
7,8-Dihydroneopterin => 7,8-Dihydroxanthopterin. 7,8-Dihydroneopterin + Oxygen <=> 7,8-Dihydroxanthopterin + Formate + Glycolaldehyde (R11037, EC 1.13.11.81). Catalysed by 7,8-dihydroneopterin aldolase/epimerase/oxygenase: J421_3361.
7,8-Dihydroneopterin <=> 7,8-Dihydromonapterin (R11073, EC 5.1.99.8). Catalysed by 7,8-dihydroneopterin aldolase/epimerase/oxygenase: J421_3361.
Tetrahydrofolate <=> THF-L-glutamate. ATP + Tetrahydrofolate + L-Glutamate <=> ADP + Orthophosphate + THF-L-glutamate (R00942, EC 6.3.2.17). Catalysed by dihydrofolate synthase / folylpolyglutamate synthase: J421_3392.
4a-Hydroxytetrahydrobiopterin => Dihydrobiopterin. 4a-Hydroxytetrahydrobiopterin <=> Dihydrobiopterin + H2O (R04734, EC 4.2.1.96). Catalysed by 4a-hydroxytetrahydrobiopterin dehydratase: J421_4381.
7,8-Dihydrobiopterin => Tetrahydrobiopterin. Tetrahydrobiopterin + NADP+ <=> 7,8-Dihydrobiopterin + NADPH + H+ (R11765, EC 1.5.1.33). Catalysed by pteridine reductase: J421_3591.
Molybdoenzyme molybdenum cofactor => Guanylyl molybdenum cofactor. Molybdoenzyme molybdenum cofactor + GTP <=> Guanylyl molybdenum cofactor + Diphosphate (R11581, EC 2.7.7.77). Catalysed by molybdenum cofactor guanylyltransferase: J421_5587.
Biopterin => Tetrahydrobiopterin. Tetrahydrobiopterin + 2 NADP+ <=> Biopterin + 2 NADPH + 2 H+ (R01812, EC 1.5.1.33). Catalysed by pteridine reductase: J421_3591.
Biopterin => 7,8-Dihydrobiopterin. 7,8-Dihydrobiopterin + NADP+ <=> Biopterin + NADPH + H+ (R12644, EC 1.5.1.33). Catalysed by pteridine reductase: J421_3591.
THF-polyglutamate <=> THF-polyglutamate. ATP + THF-polyglutamate(n) + L-Glutamate <=> ADP + Orthophosphate + THF-polyglutamate(n+1) (R04241, EC 6.3.2.17). Catalysed by dihydrofolate synthase / folylpolyglutamate synthase: J421_3392.

This pathway is Folate biosynthesis - Gemmatirosa kalamazoonensis.
KEGG pathway gba00790
Class: Metabolism > Metabolism of cofactors and vitamins

## Modules complete in this genome
PreQ1 biosynthesis, GTP => 7-Aminomethyl-7-deazaguanine (M00988)
